N-acetylneuraminate degradation in Pachyramphus minor

Class: Amino-sugar metabolism. Proteins placed by automatic annotation (unreviewed entries).

Sub-pathway: D-fructose 6-phosphate from N-acetylneuraminate
Step 4 of 5: N-acetylglucosamine-6-phosphate deacetylase (EC 3.5.1.25). Genes: Amdhd2 (PACMIN_R14125, A0A7K5DEA6)
  N-acetyl-D-glucosamine 6-phosphate + H2O = D-glucosamine 6-phosphate + acetate [RHEA:22936]
